Organism: Triticum urartu
Source: WheataCyc enzyme list, placed on PMN pathways by enzyme name (computationally predicted pathway/genome database)

Steps:
1. adenosine + ATP => H+ + AMP + ADP (EC 2.7.1.20)
   enzyme: adenosine kinase, encoded by TuG1812G0600002606.01, TuG1812G0300003202.01

Genes (2): TuG1812G0600002606.01, TuG1812G0300003202.01

Pathway name: adenine and adenosine salvage VI

Identifier: PWY-6619
Pathway class: Adenine and Adenosine Salvage
Evidence in the reference record: computational

Summary (from the reference record of this pathway):
Adenosine nucleotides can be synthesized de novo. In that route AMP (AMP) is synthesized via inosine-5'-phosphate (IMP) and adenylo-succinate, which is converted to AMP by the action of adenylosuccinate lyase (see adenosine nucleotides de novo biosynthesis). Note that the free base adenine or the ribonucleoside adenosine are not produced via the de novo pathway. Many organisms can also recycle adenosine nucleotides by a combination of degradation and salvage pathways. The degradation pathways are responsible for the conversion of the nucleotides to the nucleoside (adenosine) and free base form (adenine), and further degradation to compounds that can be catabolized to basic building blocks (for example, see adenosine nucleotides degradation II). However, both adenosine and adenine can be salvaged by certain enzymes, and be converted back to nucleotide form. The enzyme adenosine kinase (EC 2.7.1.20) can phosphorylate adenosine directly to the mono-nucleotide AMP. The enzyme has been described in bacteria, yeast, plants and animals [PMID 5092557, 8577746, 11115893, 16511094, 17869216, 19329636]. Other routes from adenosine to AMP involve two steps, and are described in adenine and adenosine salvage I and adenine and adenosine salvage II. Either of these routes enables the organism to salvage the degradation products of adenosine nucleotides, and recycle them back to nucleotide form.
